Pyrimidine metabolism - Pseudonaja textilis (eastern brown snake)
KEGG pathway ptex00240
Organism: Pseudonaja textilis (eastern brown snake) (Eukaryotes > Animals > Reptiles > Squamata)
Genes are placed on KEGG's reference pathway by orthology. The organism may not use every step.
Class: Metabolism > Nucleotide metabolism

Pyrimidine deoxyribonucleotide biosynthesis, UDP => dTTP (module M00938, complete in this genome)
1. UDP => dUDP. dUDP + Thioredoxin disulfide + H2O <=> Thioredoxin + UDP (R02018, EC 1.17.4.1). Catalysed by ribonucleoside-diphosphate reductase subunit M1: RRM1 (113450433); ribonucleoside-diphosphate reductase subunit M2: RRM2B (113438235), RRM2 (113455242).
2. dUDP <=> dUTP. ATP + dUDP <=> ADP + dUTP (R02331, EC 2.7.4.6). Catalysed by nucleoside-diphosphate kinase: 113437089, NME3 (113438712), NME7 (113451052), NME6 (113454339), NME4 (113454413), 113454417; adenylate/nucleoside-diphosphate kinase: AK9 (113455256).
3. dUTP => dUMP. dUTP + H2O <=> dUMP + Diphosphate (R02100, EC 3.6.1.23). Catalysed by dUTP diphosphatase: DUT (113442252).
4. dUMP => dTMP. dUMP + 5,10-Methylenetetrahydrofolate <=> Dihydrofolate + dTMP (R02101, EC 2.1.1.45). Catalysed by thymidylate synthase: TYMS (113435494).
5. dTMP => dTDP. ATP + dTMP <=> ADP + dTDP (R02094, EC 2.7.4.9). Catalysed by dTMP kinase: DTYMK (113436811).
6. dTDP <=> dTTP. ATP + dTDP <=> ADP + dTTP (R02093, EC 2.7.4.6). Catalysed by nucleoside-diphosphate kinase: 113437089, NME3, NME7, NME6, NME4, 113454417; adenylate/nucleoside-diphosphate kinase: AK9.

Pyrimidine ribonucleotide biosynthesis, UMP => UDP/UTP,CDP/CTP (module M00052, complete in this genome)
1. UMP <=> UDP. ATP + UMP <=> ADP + UDP (R00158, EC 2.7.4.14). Catalysed by UMP-CMP kinase: CMPK1 (113440589); UMP-CMP kinase 2, mitochondrial: CMPK2 (113432958).
2. UDP <=> UTP. ATP + UDP <=> ADP + UTP (R00156, EC 2.7.4.6). Catalysed by nucleoside-diphosphate kinase: 113437089, NME3, NME7, NME6, NME4, 113454417; adenylate/nucleoside-diphosphate kinase: AK9.
3. UTP => CTP. ATP + UTP + Ammonia <=> ADP + Orthophosphate + CTP (R00571, EC 6.3.4.2). Catalysed by CTP synthase: CTPS1 (113437449), CTPS2 (113445214). Alternatively: ATP + UTP + L-Glutamine + H2O <=> ADP + Orthophosphate + CTP + L-Glutamate (R00573, EC 6.3.4.2). Catalysed by CTP synthase: CTPS1, CTPS2.
4. CTP <=> CDP. ATP + CDP <=> ADP + CTP (R00570, EC 2.7.4.6). Catalysed by nucleoside-diphosphate kinase: 113437089, NME3, NME7, NME6, NME4, 113454417; adenylate/nucleoside-diphosphate kinase: AK9.

Deoxyribonucleotide biosynthesis, ADP/GDP/CDP/UDP => dATP/dGTP/dCTP/dUTP (module M00053, complete in this genome)
1. ADP => dADP. dADP + Thioredoxin disulfide + H2O <=> Thioredoxin + ADP (R02017, EC 1.17.4.1). Catalysed by ribonucleoside-diphosphate reductase subunit M1: RRM1; ribonucleoside-diphosphate reductase subunit M2: RRM2B, RRM2.
2. dADP => dATP. ATP + dADP <=> ADP + dATP (R01137, EC 2.7.4.6). Catalysed by nucleoside-diphosphate kinase: 113437089, NME3, NME7, NME6, NME4, 113454417; adenylate/nucleoside-diphosphate kinase: AK9.
3. New starting compound: GDP => dGDP. dGDP + Thioredoxin disulfide + H2O <=> GDP + Thioredoxin (R02019, EC 1.17.4.1). Catalysed by ribonucleoside-diphosphate reductase subunit M1: RRM1; ribonucleoside-diphosphate reductase subunit M2: RRM2B, RRM2.
4. dGDP => dGTP. ATP + dGDP <=> ADP + dGTP (R01857, EC 2.7.4.6). Catalysed by nucleoside-diphosphate kinase: 113437089, NME3, NME7, NME6, NME4, 113454417; adenylate/nucleoside-diphosphate kinase: AK9.
5. New starting compound: CDP => dCDP. dCDP + Thioredoxin disulfide + H2O <=> Thioredoxin + CDP (R02024, EC 1.17.4.1). Catalysed by ribonucleoside-diphosphate reductase subunit M1: RRM1; ribonucleoside-diphosphate reductase subunit M2: RRM2B, RRM2.
6. dCDP <=> dCTP. ATP + dCDP <=> ADP + dCTP (R02326, EC 2.7.4.6). Catalysed by nucleoside-diphosphate kinase: 113437089, NME3, NME7, NME6, NME4, 113454417; adenylate/nucleoside-diphosphate kinase: AK9.
7. New starting compound: UDP => dUDP. Reaction R02018 (RRM1, RRM2B, RRM2), as in step 1 of module M00938.
8. dUDP <=> dUTP. Reaction R02331 (113437089, NME3, NME7, NME6, NME4, 113454417, AK9), as in step 2 of module M00938.

De novo pyrimidine biosynthesis, glutamine (+ PRPP) => UMP (module M00051, partly present)
1. L-Glutamine => Carbamoyl phosphate. 2 ATP + L-Glutamine + HCO3- + H2O <=> 2 ADP + Orthophosphate + L-Glutamate + Carbamoyl phosphate (R00575, EC 6.3.5.5). Catalysed by carbamoyl-phosphate synthase / aspartate carbamoyltransferase / dihydroorotase: CAD (113441592).
2. Carbamoyl phosphate => N-Carbamoyl-L-aspartate. Carbamoyl phosphate + L-Aspartate <=> Orthophosphate + N-Carbamoyl-L-aspartate (R01397, EC 2.1.3.2). Catalysed by carbamoyl-phosphate synthase / aspartate carbamoyltransferase / dihydroorotase: CAD.
3. N-Carbamoyl-L-aspartate <=> (S)-Dihydroorotate. (S)-Dihydroorotate + H2O <=> N-Carbamoyl-L-aspartate (R01993, EC 3.5.2.3). Catalysed by carbamoyl-phosphate synthase / aspartate carbamoyltransferase / dihydroorotase: CAD.
4. (S)-Dihydroorotate <=> Orotate. (S)-Dihydroorotate + Quinone <=> Orotate + Hydroquinone (R01868, EC 1.3.5.2). Catalysed by dihydroorotate dehydrogenase: DHODH (113448956).
5. Orotate + 5-Phospho-alpha-D-ribose 1-diphosphate <=> Orotidine 5'-phosphate. Orotidine 5'-phosphate + Diphosphate <=> Orotate + 5-Phospho-alpha-D-ribose 1-diphosphate (R01870, EC 2.4.2.10). Catalysed by uridine monophosphate synthetase: UMPS (113441173).
6. Orotidine 5'-phosphate => UMP. Orotidine 5'-phosphate <=> UMP + CO2 (R00965, EC 4.1.1.23). Catalysed by uridine monophosphate synthetase: UMPS.

Pyrimidine degradation, uracil => beta-alanine, thymine => 3-aminoisobutanoate (module M00046, partly present)
1. Uracil <=> 5,6-Dihydrouracil. Reaction R00978 or R00977. No gene is listed for this step.
2. 5,6-Dihydrouracil <=> 3-Ureidopropionate. 5,6-Dihydrouracil + H2O <=> 3-Ureidopropionate (R02269, EC 3.5.2.2). Catalysed by dihydropyrimidinase: DPYS (113438352).
3. 3-Ureidopropionate => beta-Alanine. 3-Ureidopropionate + H2O <=> beta-Alanine + CO2 + Ammonia (R00905, EC 3.5.1.6). Catalysed by beta-ureidopropionase: UPB1 (113447064).
4. New starting compound: Thymine <=> (R)-5,6-Dihydrothymine. Reaction R01415 or R11026. No gene is listed for this step.
5. (R)-5,6-Dihydrothymine <=> (R)-3-Ureidoisobutyrate. (R)-5,6-Dihydrothymine + H2O <=> (R)-3-Ureidoisobutyrate (R03055, EC 3.5.2.2). Catalysed by dihydropyrimidinase: DPYS.
6. (R)-3-Ureidoisobutyrate => (R)-3-Amino-2-methylpropanoate. (R)-3-Ureidoisobutyrate + H2O <=> (R)-3-Amino-2-methylpropanoate + CO2 + Ammonia (R04666, EC 3.5.1.6). Catalysed by beta-ureidopropionase: UPB1.

Further reactions
- UMP => Uridine. UMP + H2O <=> Uridine + Orthophosphate (R00963, EC 3.1.3.5). Catalysed by 5'-nucleotidase: NT5C1B (113432998), NT5C (113437128), NT5C1A (113437651), NT5M (113438978), NT5C2 (113439072), 113440286, 113445855; 5'-nucleotidase: NT5E (113455266).
- Uridine => UMP. ATP + Uridine <=> ADP + UMP (R00964, EC 2.7.1.48). Catalysed by uridine kinase: UCKL1 (113434278), 113441481, UCK1 (113443941).
- Uracil <=> Pseudouridine 5'-phosphate. Uracil + D-Ribose 5-phosphate <=> Pseudouridine 5'-phosphate + H2O (R01055, EC 4.2.1.70). Catalysed by pseudouridylate synthase / pseudouridine kinase: 113435178.
- Uridine => UMP. UTP + Uridine <=> UDP + UMP (R00967). Catalysed by uridine kinase: UCKL1, 113441481, UCK1.
- Uridine => UMP. GTP + Uridine <=> GDP + UMP (R00968, EC 2.7.1.48). Catalysed by uridine kinase: UCKL1, 113441481, UCK1.
- Uridine => UMP. ITP + Uridine <=> IDP + UMP (R00970). Catalysed by uridine kinase: UCKL1, 113441481, UCK1.
- Uridine <=> Uracil. Uridine + Orthophosphate <=> Uracil + alpha-D-Ribose 1-phosphate (R01876, EC 2.4.2.3). Catalysed by uridine phosphorylase: UPP2 (113434140), UPP1 (113437378).
- Uridine => UMP. dGTP + Uridine <=> dGDP + UMP (R01880). Catalysed by uridine kinase: UCKL1, 113441481, UCK1.
- Uridine => UMP. dTTP + Uridine <=> dTDP + UMP (R02097). Catalysed by uridine kinase: UCKL1, 113441481, UCK1.
- Uridine => UMP. dCTP + Uridine <=> dCDP + UMP (R02327). Catalysed by uridine kinase: UCKL1, 113441481, UCK1.
- Uridine => UMP. dUTP + Uridine <=> dUDP + UMP (R02332). Catalysed by uridine kinase: UCKL1, 113441481, UCK1.
- UDP => UMP. UDP + H2O <=> UMP + Orthophosphate (R00155, EC 3.6.1.5, 3.6.1.6). Catalysed by apyrase: ENTPD1 (113436707), ENTPD8 (113443964); ectonucleoside triphosphate diphosphohydrolase 5/6: ENTPD6 (113433401), ENTPD5 (113443386); soluble calcium-activated nucleotidase 1: CANT1 (113437046); ectonucleoside triphosphate diphosphohydrolase 4: ENTPD4 (113445602), 113445656.
- dUMP => dUDP. ATP + dUMP <=> ADP + dUDP (R02098, EC 2.7.4.9). Catalysed by dTMP kinase: DTYMK.
- dUMP => Deoxyuridine. dUMP + H2O <=> Deoxyuridine + Orthophosphate (R02102, EC 3.1.3.5, 3.1.3.89). Catalysed by 5'-nucleotidase: NT5C1B, NT5C, NT5C1A, NT5M, NT5C2, 113440286, 113445855; 5'-deoxynucleotidase: HDDC2 (113439567); 5'-nucleotidase: NT5E.
- Deoxyuridine => dUMP. ATP + Deoxyuridine <=> ADP + dUMP (R02099, EC 2.7.1.21). Catalysed by thymidine kinase: TK1 (113437055), TK2 (113445155).
- Deoxyuridine <=> Uracil. Deoxyuridine + Orthophosphate <=> Uracil + 2-Deoxy-D-ribose 1-phosphate (R02484, EC 2.4.2.3, 2.4.2.4). Catalysed by uridine phosphorylase: UPP2, UPP1; thymidine phosphorylase: TYMP (113452201).
- dTMP => Thymidine. dTMP + H2O <=> Thymidine + Orthophosphate (R01569, EC 3.1.3.5, 3.1.3.89). Catalysed by 5'-nucleotidase: NT5C1B, NT5C, NT5C1A, NT5M, NT5C2, 113440286, 113445855; 5'-deoxynucleotidase: HDDC2; 5'-nucleotidase: NT5E.
- Thymidine => dTMP. ATP + Thymidine <=> ADP + dTMP (R01567, EC 2.7.1.21). Catalysed by thymidine kinase: TK1, TK2.
- Thymidine <=> Thymine + 2-Deoxy-D-ribose 1-phosphate. Thymidine + Orthophosphate <=> Thymine + 2-Deoxy-D-ribose 1-phosphate (R01570, EC 2.4.2.4). Catalysed by thymidine phosphorylase: TYMP.
- dTDP => dTMP. dTDP + H2O <=> dTMP + Orthophosphate (R02092, EC 3.6.1.5). Catalysed by apyrase: ENTPD1, ENTPD8.
- dTTP => dTDP. dTTP + H2O <=> dTDP + Orthophosphate (R02095, EC 3.6.1.5). Catalysed by apyrase: ENTPD1, ENTPD8.
- dTTP => dTMP. dTTP + H2O <=> dTMP + Diphosphate (R11323, EC 3.6.1.9, 3.6.1.-). Catalysed by ectonucleotide pyrophosphatase/phosphodiesterase family member 1/3: ENPP3 (113439593), ENPP1 (113439594); putative bifunctional nucleoside triphosphate pyrophosphatase / methyltransferase: ASMTL (113440851).
- UTP => UDP. UTP + H2O <=> UDP + Orthophosphate (R00159, EC 3.6.1.5). Catalysed by apyrase: ENTPD1, ENTPD8.
- UTP => UMP. UTP + H2O <=> UMP + Diphosphate (R00662, EC 3.6.1.9, 3.6.1.-). Catalysed by ectonucleotide pyrophosphatase/phosphodiesterase family member 1/3: ENPP3, ENPP1; putative bifunctional nucleoside triphosphate pyrophosphatase / methyltransferase: ASMTL.
- CTP => CMP. CTP + H2O <=> CMP + Diphosphate (R00515, EC 3.6.1.9, 3.6.1.-). Catalysed by ectonucleotide pyrophosphatase/phosphodiesterase family member 1/3: ENPP3, ENPP1; putative bifunctional nucleoside triphosphate pyrophosphatase / methyltransferase: ASMTL.
- Cytidine => CMP. ATP + Cytidine <=> ADP + CMP (R00513, EC 2.7.1.48). Catalysed by uridine kinase: UCKL1, 113441481, UCK1.
- CMP => Cytidine. CMP + H2O <=> Cytidine + Orthophosphate (R00511, EC 3.1.3.5, 3.1.3.91). Catalysed by 5'-nucleotidase: NT5C1B, NT5C, NT5C1A, NT5M, NT5C2, 113440286, 113445855; 5'-nucleotidase: NT5E; 7-methylguanosine nucleotidase: NT5C3A (113437305), NT5C3B (113447411).
- Cytidine => CMP. UTP + Cytidine <=> UDP + CMP (R00516). Catalysed by uridine kinase: UCKL1, 113441481, UCK1.
- CMP <=> CDP. ATP + CMP <=> ADP + CDP (R00512, EC 2.7.4.14). Catalysed by UMP-CMP kinase: CMPK1; UMP-CMP kinase 2, mitochondrial: CMPK2.
- CDP => CMP. CDP + H2O <=> CMP + Orthophosphate (R00514, EC 3.6.1.5). Catalysed by apyrase: ENTPD1, ENTPD8.
- dCTP => dCMP. dCTP + H2O <=> dCMP + Diphosphate (R01668, EC 3.6.1.12). Catalysed by dCTP diphosphatase: DCTPP1 (113443632).
- dCMP => dUMP. dCMP + H2O <=> dUMP + Ammonia (R01663, EC 3.5.4.12). Catalysed by dCMP deaminase: DCTD (113435656).
- dCMP => Deoxycytidine. dCMP + H2O <=> Deoxycytidine + Orthophosphate (R01664, EC 3.1.3.5, 3.1.3.89). Catalysed by 5'-nucleotidase: NT5C1B, NT5C, NT5C1A, NT5M, NT5C2, 113440286, 113445855; 5'-deoxynucleotidase: HDDC2; 5'-nucleotidase: NT5E.
- Deoxycytidine => dCMP. ATP + Deoxycytidine <=> ADP + dCMP (R01666, EC 2.7.1.74). Catalysed by deoxycitidine/deoxyadenosine/deoxyguanosine kinase: DCK (113447175).
- dCMP <=> dCDP. ATP + dCMP <=> ADP + dCDP (R01665, EC 2.7.4.14). Catalysed by UMP-CMP kinase: CMPK1; UMP-CMP kinase 2, mitochondrial: CMPK2.
- 2'-Deoxy-5-hydroxymethylcytidine-5'-diphosphate => 2'-Deoxy-5-hydroxymethylcytidine-5'-triphosphate. 2'-Deoxy-5-hydroxymethylcytidine-5'-diphosphate + ATP <=> 2'-Deoxy-5-hydroxymethylcytidine-5'-triphosphate + ADP (R00139, EC 2.7.4.6). Catalysed by nucleoside-diphosphate kinase: 113437089, NME3, NME7, NME6, NME4, 113454417.
- Deoxycytidine => Deoxyuridine. Deoxycytidine + H2O <=> Deoxyuridine + Ammonia (R02485, EC 3.5.4.5). Catalysed by cytidine deaminase: CDA (113449774).
- Cytidine => CMP. GTP + Cytidine <=> GDP + CMP (R00517, EC 2.7.1.48). Catalysed by uridine kinase: UCKL1, 113441481, UCK1.
- Cytidine => CMP. dATP + Cytidine <=> dADP + CMP (R01548). Catalysed by uridine kinase: UCKL1, 113441481, UCK1.
- Cytidine => Uridine. Cytidine + H2O <=> Uridine + Ammonia (R01878, EC 3.5.4.5). Catalysed by cytidine deaminase: CDA.
- Cytidine => CMP. dGTP + Cytidine <=> dGDP + CMP (R02091). Catalysed by uridine kinase: UCKL1, 113441481, UCK1.
- Cytidine => CMP. dCTP + Cytidine <=> dCDP + CMP (R02371). Catalysed by uridine kinase: UCKL1, 113441481, UCK1.
- Cytidine => CMP. dUTP + Cytidine <=> dUDP + CMP (R02372). Catalysed by uridine kinase: UCKL1, 113441481, UCK1.
- CTP => CDP. CTP + H2O <=> CDP + Orthophosphate (R00569, EC 3.6.1.5). Catalysed by apyrase: ENTPD1, ENTPD8.
- P1,P4-Bis(5'-uridyl) tetraphosphate => UTP. P1,P4-Bis(5'-uridyl) tetraphosphate + H2O <=> UTP + UMP (R00969, EC 3.6.1.17). Catalysed by bis(5'-nucleosidyl)-tetraphosphatase: NUDT2 (113444938).
- Pseudouridine => Pseudouridine 5'-phosphate. ATP + Pseudouridine <=> ADP + Pseudouridine 5'-phosphate (R03315, EC 2.7.1.83). Catalysed by pseudouridylate synthase / pseudouridine kinase: 113435178.

Modules complete in this genome
- Pyrimidine ribonucleotide biosynthesis, UMP => UDP/UTP,CDP/CTP (M00052)
- Deoxyribonucleotide biosynthesis, ADP/GDP/CDP/UDP => dATP/dGTP/dCTP/dUTP (M00053)
- Pyrimidine deoxyribonucleotide biosynthesis, UDP => dTTP (M00938)
